NADH dehydrogenase in Novibacillus thermophilus SG-1

Genome GCF_002005165.1 (Bacilli); 11 of 15 orthologous groups present.

- NuoB, NADH:ubiquinone oxidoreductase 20 kD subunit (chain B) or related Fe-S oxidoreductase (COG0377; EC 7.1.1.2): B0W44_RS16935 (WP_077721053.1, 172 aa)
  a ubiquinone + NADH + 5 H(+)(in) = a ubiquinol + NAD(+) + 4 H(+)(out)
- NuoD, NADH:ubiquinone oxidoreductase 49 kD subunit (chain D) (COG0649; EC 7.1.1.2): B0W44_RS16925 (WP_257788056.1, 367 aa)
  a ubiquinone + NADH + 5 H(+)(in) = a ubiquinol + NAD(+) + 4 H(+)(out)
- NuoK, NADH:ubiquinone oxidoreductase subunit 11 or 4L (chain K) (COG0713; EC 7.1.1.2): B0W44_RS16905 (WP_077721049.1, 101 aa)
  a ubiquinone + NADH + 5 H(+)(in) = a ubiquinol + NAD(+) + 4 H(+)(out)
- NuoA, NADH:ubiquinone oxidoreductase subunit 3 (chain A) (COG0838; EC 7.1.1.2): B0W44_RS16940 (WP_077721054.1, 124 aa)
  a ubiquinone + NADH + 5 H(+)(in) = a ubiquinol + NAD(+) + 4 H(+)(out)
- NuoJ, NADH:ubiquinone oxidoreductase subunit 6 (chain J) (COG0839; EC 7.1.1.2): B0W44_RS16910 (WP_077721472.1, 165 aa)
  a ubiquinone + NADH + 5 H(+)(in) = a ubiquinol + NAD(+) + 4 H(+)(out)
- NuoC, NADH:ubiquinone oxidoreductase 27 kD subunit (chain C) (COG0852; EC 7.1.1.2): B0W44_RS16930 (WP_077721052.1, 230 aa)
  a ubiquinone + NADH + 5 H(+)(in) = a ubiquinol + NAD(+) + 4 H(+)(out)
- NuoH, NADH:ubiquinone oxidoreductase subunit 1 (chain H) (COG1005; EC 7.1.1.2): B0W44_RS16920 (WP_077721051.1, 337 aa)
  a ubiquinone + NADH + 5 H(+)(in) = a ubiquinol + NAD(+) + 4 H(+)(out)
- NuoN, NADH:ubiquinone oxidoreductase subunit 2 (chain N) (COG1007; EC 7.1.1.2): B0W44_RS16890 (WP_077721046.1, 503 aa)
  a ubiquinone + NADH + 5 H(+)(in) = a ubiquinol + NAD(+) + 4 H(+)(out)
- NuoM, NADH:ubiquinone oxidoreductase subunit 4 (chain M) (COG1008; EC 7.1.1.2): B0W44_RS16895 (WP_077721047.1, 508 aa)
  a ubiquinone + NADH + 5 H(+)(in) = a ubiquinol + NAD(+) + 4 H(+)(out)
- NuoL, Membrane H+-translocase/NADH:ubiquinone oxidoreductase subunit 5 (chain L)/Multisubunit Na+/H+ antiporter, MnhA subunit (COG1009; EC 7.1.1.2): B0W44_RS16900 (WP_077721048.1, 650 aa)
  a ubiquinone + NADH + 5 H(+)(in) = a ubiquinol + NAD(+) + 4 H(+)(out)
- NuoI, Formate hydrogenlyase subunit 6/NADH:ubiquinone oxidoreductase 23 kD subunit (chain I) (COG1143; EC 7.1.1.2): B0W44_RS16915 (WP_077721050.1, 139 aa)
  a ubiquinone + NADH + 5 H(+)(in) = a ubiquinol + NAD(+) + 4 H(+)(out)
Not found in this genome: NuoG (COG1034), NuoF (COG1894), NuoE (COG1905), NDUFA12 (COG3761)
